Dimethylallyl diphosphate biosynthesis in Cellulomonas cellasea

Class: Isoprenoid biosynthesis. Proteins placed by automatic annotation (unreviewed entries).

Sub-pathway: dimethylallyl diphosphate from (2E)-4-hydroxy-3-methylbutenyl diphosphate
Step 1 of 1: 4-hydroxy-3-methylbut-2-enyl diphosphate reductase (EC 1.17.7.4). Genes: ispH (CCE01nite_35640, A0A4Y3L274)
  isopentenyl diphosphate + 2 oxidized [2Fe-2S]-[ferredoxin] + H2O = (2E)-4-hydroxy-3-methylbut-2-enyl diphosphate + 2 reduced [2Fe-2S]-[ferredoxin] + 2 H(+) [RHEA:24488]
  dimethylallyl diphosphate + 2 oxidized [2Fe-2S]-[ferredoxin] + H2O = (2E)-4-hydroxy-3-methylbut-2-enyl diphosphate + 2 reduced [2Fe-2S]-[ferredoxin] + 2 H(+) [RHEA:24825]

Sub-pathway: dimethylallyl diphosphate from isopentenyl diphosphate
Step 1 of 1: isopentenyl-diphosphate Delta-isomerase (EC 5.3.3.2). Genes: idi (CCE01nite_34680, A0A4Y3KYP8)
  isopentenyl diphosphate = dimethylallyl diphosphate [RHEA:23284]
